EMBL GEMs Halobacteroides halobius DSM 5150: Murein Biosynthesis
Organism: Halobacteroides halobius DSM 5150
3 reactions and 3 genes.
The model file names no subsystems; reactions are grouped by the subsystem or pathway that their identifiers have in BiGG, VMH, KEGG or MetaCyc, so a group may be only a fragment of its pathway.

1. Murein polymerizing transglycosylase
   2 Undecaprenyl-diphospho-N-acetylmuramoyl-(N-acetylglucosamine)-L-ala-D-glu-meso-2,6-diaminopimeloyl-D-ala-D-ala [cytosol] -> 2 H+ [cytosol] + 2 Undecaprenyl diphosphate [cytosol] + Two linked disacharide pentapeptide murein units (uncrosslinked, middle of chain) [periplasm]
   Genes: WP_015327426.1 or WP_015327680.1

2. Murein crosslinking transpeptidase 1B:(A2pm->A2pm) (periplasm)
   Two linked disacharide pentapeptide murein units (uncrosslinked, middle of chain) -> D-Alanyl-D-alanine + Two disacharide linked murein units, pentapeptide corsslinked tripeptide (A2pm->A2pm) (middle of chain)  (periplasm)
   Genes: WP_015327606.1

3. Murein L,D-carboxypeptidase (murein5px3p) (periplasm), EC 3.4.17.13
   H2O + Two disacharide linked murein units, pentapeptide corsslinked tripeptide (A2pm->A2pm) (middle of chain) -> D-Alanyl-D-alanine + Two disacharide linked murein units, tripeptide crosslinked tripeptide (A2pm->A2pm) (middle of chain)  (periplasm)